EMBL GEMs Phaeobacter gallaeciensis DSM 26640: NAD Metabolism
Organism: Phaeobacter gallaeciensis DSM 26640
5 reactions and 4 genes.
The model file names no subsystems; reactions are grouped by the subsystem or pathway that their identifiers have in BiGG, VMH, KEGG or MetaCyc, so a group may be only a fragment of its pathway.

- ATP + Deamino-NAD+ + L-Glutamine + H2O -> AMP + L-Glutamate + H+ + Nicotinamide adenine dinucleotide + Diphosphate in the cytosol. Nicotinate-mononucleotide adenylyltransferase (EC 6.3.5.1), encoded by GAL_RS03820 [WP_024096274_1].
- H2O + NMN -> Phosphate + N Ribosylnicotinamide C11H15N2O5 in the cytosol. Nicotinamide ribonucleotide phosphohydrolase (EC 3.1.3.5), encoded by soxB [WP_024097567_1] or sucC [WP_024098481_1].
- Phosphate + N Ribosylnicotinamide C11H15N2O5 <-> H+ + Nicotinamide + Alpha-D-Ribose 1-phosphate in the cytosol. Purine nucleoside phosphorylase (EC 2.4.2.1), encoded by deoD [WP_024098464_1].
- ATP + Nicotinate D-ribonucleoside -> ADP + H+ + Nicotinate D-ribonucleotide in the cytosol. Nicotinate D-ribonucleotide synthase (ATP) (EC 2.7.1.173), encoded by soxB [WP_024097567_1] or sucC [WP_024098481_1].
- H2O + Nicotinate D-ribonucleotide -> Phosphate + Nicotinate D-ribonucleoside in the cytosol. 5'-nucleotidase (EC 3.1.3.5), no gene assigned.